Path2Models BMID000000142018: Ubiquinone and other terpenoid-quinone biosynthesis
Organism: Hydra magnipapillata
16 reactions and 8 genes.
The model assigns no subsystems; reactions are grouped by the KEGG pathway of their KEGG reaction, so a group may be only a fragment of its pathway. Arrows are two-way because the pipeline did not curate directions.

reaction | equation | compartment | EC | gene rule | PMID
S-adenosyl-L-methionine:3-Polyprenyl-4,5-dihydroxylate 5-O-methyltransferase | S-adenosyl-L-homocysteine + 3-Polyprenyl-4-hydroxy-5-methoxybenzoate <=> S-adenosyl-L-methionine + 3-Polyprenyl-4,5-dihydroxybenzoate | intracellular | 2.1.1.114 | 100204468 | -
S-adenosyl-L-methionine:3-hexaprenyl-4,5-dihydroxylate O-methyltransferase | H(+) + S-adenosyl-L-homocysteine + 3-all-trans-hexaprenyl-4-hydroxy-5-methoxybenzoate <=> S-adenosyl-L-methionine + 3-all-trans-hexaprenyl-4,5-dihydroxybenzoate | intracellular | 2.1.1.114 | 100204468 | -
R08781 | S-adenosyl-L-homocysteine + Ubiquinone <=> S-adenosyl-L-methionine + 2-Polyprenyl-3-methyl-5-hydroxy-6-methoxy-1,4-benzoquinone | intracellular | 2.1.1.114, 2.1.1.64 | 100204468 | -
R08775 | H2O + NADP(+) + 2-Polyprenyl-3-methyl-5-hydroxy-6-methoxy-1,4-benzoquinone <=> H(+) + dioxygen + NADPH + 2-Polyprenyl-3-methyl-6-methoxy-1,4-benzoquinone | intracellular | 1.14.13.- | 100215824 | -
4-Hydroxyphenylpyruvate:oxygen oxidoreductase (hydroxylating,decarboxylating) | CO(2) + homogentisate <=> 3-(4-hydroxyphenyl)pyruvate + dioxygen | intracellular | 1.13.11.27 | 100200033 | -
L-tyrosine:2-oxoglutarate aminotransferase | 2-oxoglutarate + L-tyrosine zwitterion <=> 3-(4-hydroxyphenyl)pyruvate + L-glutamate | intracellular | 2.6.1.1, 2.6.1.5, 2.6.1.57, 2.6.1.9 | 100204677 or 100198597 | -
R08773 | H2O + 2-Polyprenyl-6-methoxy-1,4-benzoquinone <=> dioxygen + 2-Polyprenyl-6-methoxyphenol | intracellular | 1.14.13.- | 100211017 | -
R04982 | H2O + 2-hexaprenyl-6-methoxy-1,4-benzoquinone <=> dioxygen + 2-hexaprenyl-6-methoxyphenol | intracellular | 1.14.13.- | 100211017 | -
R04984 | H(+) + H2O + NADP(+) + 2-Hexaprenyl-3-methyl-5-hydroxy-6-methoxy-1,4-benzoquinone <=> H(+) + dioxygen + NADPH + 2-Hexaprenyl-3-methyl-6-methoxy-1,4-benzoquinone | intracellular | 1.14.13.- | 100215824 | -
peptidyl-glutamate 4-carboxylase (2-methyl-3-phytyl-1,4-naphthoquinone-epoxidizing) | H2O + 2,3-epoxyphylloquinone + Gla protein <=> CO(2) + phyllohydroquinone + dioxygen + Gla protein precursor | intracellular | 4.1.1.90 | 100204648 | -
peptidyl-glutamate 4-carboxylase (menaquinone-epoxidizing) | H2O + Gla protein + 2,3-Epoxymenaquinone <=> CO(2) + dioxygen + Menaquinol + Gla protein precursor | intracellular | 4.1.1.90 | 100204648 | -
S-adenosyl-L-methionine:2-hexaprenyl-3-methyl-5-hydroxy-6-methoxy-1,4-benzoquinone 3-O-methyltransferase | Ubiquinone-6 + S-adenosyl-L-homocysteine <=> S-adenosyl-L-methionine + 2-Hexaprenyl-3-methyl-5-hydroxy-6-methoxy-1,4-benzoquinone | intracellular | 2.1.1.114 | 100204468 | -
S-adenosyl-L-methionine:2-nonaprenyl-3-methyl-5-hydroxy-6-methoxy-1,4-benzoquinone 3-O-methyltransferase | H(+) + S-adenosyl-L-homocysteine + Ubiquinone-9 <=> S-adenosyl-L-methionine + 3-demethylubiquinone-9 | intracellular | 2.1.1.64 | 100204468 | -
Polyisopentenylpyrolinate:4-hydroxybenzoate nonaprenyltransferase | H(+) + diphosphate(3-) + 4-Hydroxy-3-polyprenylbenzoate <=> 4-hydroxybenzoate + all-trans-Polyprenyl diphosphate | intracellular | 2.5.1.-, 2.5.1.39 | 100209700 | -
R05616 | all-trans-Hexaprenyl diphosphate + 4-hydroxybenzoate <=> diphosphate(3-) + 3-hexaprenyl-4-hydroxybenzoate | intracellular | 2.5.1.-, 2.5.1.39 | 100209700 | -
solanesyl-diphosphate:4-hydroxybenzoate nonaprenyltransferase | H(+) + diphosphate(3-) + nonaprenyl-4-hydroxybenzoate <=> 4-hydroxybenzoate + Solanesyl diphosphate | intracellular | 2.5.1.39 | 100209700 | -

Genes: 100209700, 100204468, 100200033, 100204677, 100198597, 100211017, 100215824, 100204648